Vitamin B2 metabolism in Bifidobacterium longum ERR2221409
Subsystem of AGORA2 Bifidobacterium longum ERR2221409, a genome-scale metabolic model of Bifidobacterium longum ERR2221409, version 2.01. It holds 5 reactions and 6 genes.

reaction | equation | compartment | EC | gene rule | PMID
Ferroxidase | 4 Fe2+ + 4 H+ + O2 → 4 Fe3+ + 2 H2O | cytosol | 1.16.3.1 | ERR2221409.contigs.RAST.CDS.1471 | -
GTP diphosphokinase | ATP + GTP → AMP + Guanosine 3-diphosphate 5-triphosphate + H+ | cytosol | 2.7.6.5 | ERR2221409.contigs.RAST.CDS.848 or ERR2221409.contigs.RAST.CDS.814 | -
5-Nucleotidase (dTMP) | H2O + NMN → phosphate + N-Ribosylnicotinamide | cytosol | 3.1.3.35, 3.1.3.5, 3.1.3.89 | ERR2221409.contigs.RAST.CDS.644 or ERR2221409.contigs.RAST.CDS.655 | -
Riboflavin Kinase | ATP + Riboflavin → ADP + FMN + H+ | cytosol | 2.7.1.26 | ERR2221409.contigs.RAST.CDS.946 and ERR2221409.contigs.RAST.CDS.946 | -
FMN Adenylyltransferase | ATP + FMN + H+ → FAD + Diphosphate | cytosol | 2.7.7.2 | ERR2221409.contigs.RAST.CDS.946 and ERR2221409.contigs.RAST.CDS.946 | -